Regulon: ARF17 targets
Species: Arabidopsis thaliana
Database: PlantRegMap
Transcription factor gene: AT1G77850

Targets from ChIP-seq or literature (2):
DFL1 WES1
